Organism: Medicago truncatula
Source: MapMan bin assignment (PLAZA 5.0)

Genes assigned to this bin (1):
- Medtr1g024920

MapMan bin: RNA processing > RNA modification > tRNA methylation > TRM6-TRM61 tRNA adenosine-methyltransferase complex > component TRM6
Identifier: 16.5.7.1.2
Parent bin: RNA processing > RNA modification > tRNA methylation > TRM6-TRM61 tRNA adenosine-methyltransferase complex
